# Bacterial secretion system - Bacillus paramycoides JYZ-SD5
KEGG pathway bpay03070
Organism: Bacillus paramycoides JYZ-SD5 (Prokaryotes > Bacteria > Bacilli > Caryophanales)
Genes are placed on KEGG's reference pathway by orthology. The organism may not use every step.
Only part of this genome's gene assignments is listed here.
Class: Environmental Information Processing > Membrane transport

## Genes
secE (AAG068_00595): preprotein translocase subunit SecE [K03073]
secG (AAG068_25595): preprotein translocase subunit SecG [K03075]
